Styrene degradation - Streptococcus equi subsp. zooepidemicus H70
KEGG pathway seq00643
Organism: Streptococcus equi subsp. zooepidemicus H70 (Prokaryotes > Bacteria > Bacilli > Streptococcus)
The steps and any description are KEGG's general ones. This genome's genes are matched to them by orthology.
Class: Metabolism > Xenobiotics biodegradation and metabolism

[Reactions]
* Acrylamide => Acrylic acid. Acrylic acid + Ammonia <=> Acrylamide + H2O (R05551, EC 3.5.1.4). Catalysed by amidase: SZO_08160.
* 2-Phenylacetamide => Phenylacetic acid. 2-Phenylacetamide + H2O <=> Phenylacetic acid + Ammonia (R02540, EC 3.5.1.4). Catalysed by amidase: SZO_08160.

[Compounds on the reference map, across all species]
Fumarate; Acetoacetate; (S)-Lactate; Acrylic acid; Homogentisate; 2-Hydroxy-2,4-pentadienoate; Phenylacetaldehyde; Lactoyl-CoA; Propenoyl-CoA; 4-Maleylacetoacetate; 4-Fumarylacetoacetate; Acrylamide; Acrylonitrile; 2-Phenylacetamide; 3-Hydroxyphenylacetate; 2-Hydroxyphenylacetate; Styrene; Styrene-cis-2,3-dihydrodiol; 3-Vinylcatechol; Phenylacetic acid; 2-Hydroxy-6-oxoocta-2,4,7-trienoate; Phenylacetonitrile; (Z)-Phenylacetaldehyde oxime; (S)-2-Phenyloxirane

[Related pathways]
* Citrate cycle (TCA cycle); Benzoate degradation; Pyruvate metabolism; Propanoate metabolism
